Pyridoxal 5'-phosphate salvage in Lusitaniella coriacea LEGE 07157

Class: Cofactor metabolism. Proteins placed by automatic annotation (unreviewed entries).

Sub-pathway: pyridoxal 5'-phosphate from pyridoxine 5'-phosphate
Step 1 of 1: pyridoxal 5'-phosphate synthase (EC 1.4.3.5). Genes: pdxH (IQ249_23360, A0A8J7IXL2)
  pyridoxine 5'-phosphate + O2 = pyridoxal 5'-phosphate + H2O2 [RHEA:15149]
  pyridoxamine 5'-phosphate + O2 + H2O = pyridoxal 5'-phosphate + H2O2 + NH4(+) [RHEA:15817]
